Bacillus paranthracis NVH_0075/95
=================================

Carbohydrate-active enzymes of this genome, by CAZy family (locus or protein name [GenBank protein]).
Taxonomy ID: 2026186
Lineage: cellular organisms; Bacteria; Bacillati; Bacillota; Bacilli; Caryophanales; Bacillaceae; Bacillus; Bacillus cereus group
Glycoside Hydrolases (GH) in 33 proteins; GlycosylTransferases (GT) in 43 proteins; Carbohydrate Esterases (CE) in 12 proteins; Auxiliary Activitys (AA) in 2 proteins; Carbohydrate-Binding Modules (CBM) in 15 proteins

GH1 (1): PGS39_28145 [WCA21605.1]
GH4 (1): PGS39_26585 (CelF) [WCA18638.1]
GH13 (4): PGS39_03775 (TreC) [WCA19558.1]; PGS39_06465 [WCA20038.1]; PGS39_02550 [WCA19340.1]; PGS39_20355 (MalL) [WCA17478.1]
GH18 (1): PGS39_18565 [WCA17139.1]
GH18+CBM2 (1): PGS39_02685 [WCA19365.1]
GH23 (3): PGS39_29425 [WCA21830.1]; PGS39_09020 [WCA20529.1]; PGS39_30545 [WCA22045.1]
GH25 (2): PGS39_14200 [WCA16326.1]; PGS39_02210 [WCA19273.1]
GH32 (1): PGS39_04510 (ScrB) [WCA19674.1]
GH73 (2): PGS39_09530 [WCA20624.1]; PGS39_31325 [WCA22198.1]
GH78 (1): PGS39_11580 [WCA21009.1]
GH95+CBM51 (1): PGS39_15850 [WCA16633.1]
GH101 (2): PGS39_10380 [WCA20787.1]; PGS39_10385 [WCA20788.1]
GH112 (1): PGS39_10345 (GnpA) [WCA20780.1]
GH113 (1): PGS39_16280 [WCA16709.1]
GH126 (1): PGS39_26680 [WCA18656.1]
GH170 (3): PGS39_04710 [WCA19713.1]; PGS39_04680 [WCA19707.1]; PGS39_04860 [WCA19740.1]
GHnc (2): PGS39_10200 [WCA20755.1]; PGS39_27820 [WCA18877.1]
GT1 (2): PGS39_10740 [WCA20856.1]; PGS39_14085 [WCA16303.1]
GT2 (8): PGS39_11825 [WCA21052.1]; PGS39_06700 [WCA20085.1]; PGS39_06720 [WCA20089.1]; PGS39_17050 [WCA16854.1]; PGS39_02515 [WCA19333.1]; PGS39_27730 [WCA18861.1]; PGS39_27715 [WCA18858.1]; PGS39_26900 [WCA18699.1]
GT2+GT2 (3): PGS39_02985 [WCA19424.1]; PGS39_03000 [WCA19427.1]; PGS39_10060 [WCA20728.1]
GT4 (8): PGS39_08385 (BshA) [WCA20409.1]; PGS39_31155 [WCA22166.1]; PGS39_26915 [WCA18702.1]; PGS39_26935 [WCA18706.1]; PGS39_24350 [WCA18243.1]; PGS39_26910 [WCA18701.1]; PGS39_27840 (PelF) [WCA18881.1]; PGS39_27685 [WCA18852.1]
GT4+GT2 (1): PGS39_01635 [WCA19175.1]
GT5 (1): PGS39_24900 (GlgA) [WCA18347.1]
GT26 (2): PGS39_27680 [WCA18851.1]; PGS39_14435 [WCA16371.1]
GT28 (3): PGS39_03015 [WCA19430.1]; PGS39_19490 (MurG) [WCA17316.1]; PGS39_21880 (MurG) [WCA17765.1]
GT35 (1): PGS39_24895 (GlgP) [WCA18346.1]
GT51 (6): PGS39_03345 [WCA19475.1]; PGS39_08455 [WCA20423.1]; PGS39_12140 [WCA21111.1]; PGS39_07975 [WCA20330.1]; PGS39_06035 [WCA19958.1]; PGS39_27455 [WCA18807.1]
GT81 (1): PGS39_28390 [WCA21650.1]
GT102 (1): PGS39_11830 [WCA21053.1]
GT119 (5): PGS39_05910 [WCA19933.1]; PGS39_06695 [WCA20084.1]; PGS39_20015 [WCA17413.1]; PGS39_19495 (SpovE) [WCA17317.1]; PGS39_21085 [WCA17618.1]
CE4 (9): PGS39_02890 (PdaA) [WCA19405.1]; PGS39_10160 [WCA20747.1]; PGS39_10215 [WCA20757.1]; PGS39_09630 [WCA20643.1]; PGS39_00870 (PdaB) [WCA19062.1]; PGS39_17935 (PdaB) [WCA17020.1]; PGS39_14795 [WCA16434.1]; PGS39_18960 [WCA17212.1]; PGS39_26560 [WCA18633.1]
CE9 (2): PGS39_10365 (NagA) [WCA20784.1]; PGS39_20575 (NagA) [WCA21543.1]
CE14 (1): PGS39_08380 (Bshb1) [WCA20408.1]
AA10 (1): PGS39_14230 [WCA16332.1]
AA10+CBM5 (1): PGS39_14080 [WCA16302.1]
CBM34+GH13 (1): PGS39_20350 [WCA17477.1]
CBM41+CBM48+GH13 (1): PGS39_13790 (PulA) [WCA21411.1]
CBM48+GH13 (1): PGS39_24915 (GlgB) [WCA18350.1]
CBM50 (4): PGS39_08130 [WCA20360.1]; PGS39_08095 [WCA20353.1]; PGS39_22720 (ExsA) [WCA17926.1]; PGS39_22890 (SpoviD) [WCA17960.1]
CBM50+CBM50 (1): PGS39_18715 [WCA17166.1]
CBM50+CBM50+GH18 (1): PGS39_17885 [WCA17010.1]
CBM68+CBM48+GH13 (1): PGS39_24060 (PulA) [WCA18185.1]